Pentose phosphate pathway - Candidatus Kaistella beijingensis
KEGG pathway kbe00030
Organism: Candidatus Kaistella beijingensis (Prokaryotes > Bacteria > Bacteroidota > Kaistella)
Genes are placed on KEGG's reference pathway by orthology. The organism may not use every step.
Class: Metabolism > Carbohydrate metabolism

[Pentose phosphate pathway, non-oxidative phase, fructose-6P => ribose-5P (module M00007, complete in this genome)]
1) D-Fructose 6-phosphate + D-Glyceraldehyde 3-phosphate <=> D-Erythrose 4-phosphate + D-Xylulose 5-phosphate (R01067, EC 2.2.1.1). Catalysed by transketolase: J4771_04130, J4771_04135.
2) D-Erythrose 4-phosphate + D-Fructose 6-phosphate <=> Sedoheptulose 7-phosphate + D-Glyceraldehyde 3-phosphate. Sedoheptulose 7-phosphate + D-Glyceraldehyde 3-phosphate <=> D-Erythrose 4-phosphate + D-Fructose 6-phosphate (R08575, EC 2.2.1.2). Catalysed by transaldolase: fsa (J4771_00740).
3) Sedoheptulose 7-phosphate + D-Glyceraldehyde 3-phosphate <=> D-Ribose 5-phosphate + D-Xylulose 5-phosphate (R01641, EC 2.2.1.1). Catalysed by transketolase: J4771_04130, J4771_04135.
4) D-Xylulose 5-phosphate <=> D-Ribulose 5-phosphate. D-Ribulose 5-phosphate <=> D-Xylulose 5-phosphate (R01529, EC 5.1.3.1). Catalysed by ribulose-phosphate 3-epimerase: J4771_02225.
5) D-Ribulose 5-phosphate <=> D-Ribose 5-phosphate. D-Ribose 5-phosphate <=> D-Ribulose 5-phosphate (R01056, EC 5.3.1.6). Catalysed by ribose 5-phosphate isomerase B: rpiB (J4771_08940).

[Pentose phosphate pathway (Pentose phosphate cycle) (module M00004, partly present)]
1) beta-D-Glucose 6-phosphate => D-Glucono-1,5-lactone 6-phosphate. Reaction R02736 or R10907. No gene is listed for this step.
2) D-Glucono-1,5-lactone 6-phosphate => 6-Phospho-D-gluconate. Reaction R02035. No gene is listed for this step.
3) 6-Phospho-D-gluconate => D-Ribulose 5-phosphate. Reaction R01528 or R10221. No gene is listed for this step.
4) D-Ribulose 5-phosphate <=> D-Xylulose 5-phosphate. Reaction R01529 (J4771_02225), as in step 4 of module M00007.
5) From the product of step 3: D-Ribulose 5-phosphate <=> D-Ribose 5-phosphate. Reaction R01056 (rpiB), as in step 5 of module M00007.
6) D-Ribose 5-phosphate + D-Xylulose 5-phosphate <=> Sedoheptulose 7-phosphate + D-Glyceraldehyde 3-phosphate. Reaction R01641 (J4771_04130, J4771_04135), as in step 3 of module M00007.
7) Sedoheptulose 7-phosphate + D-Glyceraldehyde 3-phosphate <=> D-Erythrose 4-phosphate + D-Fructose 6-phosphate. Reaction R08575 (fsa), as in step 2 of module M00007.
8) D-Erythrose 4-phosphate + D-Xylulose 5-phosphate <=> D-Fructose 6-phosphate + D-Glyceraldehyde 3-phosphate. Reaction R01067 (J4771_04130, J4771_04135), as in step 1 of module M00007.
9) D-Fructose 6-phosphate <=> alpha-D-Glucose 6-phosphate. alpha-D-Glucose 6-phosphate <=> D-Fructose 6-phosphate (R13199, EC 5.3.1.9). Catalysed by glucose-6-phosphate isomerase: pgi (J4771_08190).
10) alpha-D-Glucose 6-phosphate <=> beta-D-Glucose 6-phosphate (R02739, EC 5.3.1.9). Catalysed by glucose-6-phosphate isomerase: pgi.

[Formaldehyde assimilation, ribulose monophosphate pathway (module M00345, partly present)]
1) D-Ribulose 5-phosphate + Formaldehyde <=> D-arabino-Hex-3-ulose 6-phosphate. Reaction R05338. No gene is listed for this step.
2) D-arabino-Hex-3-ulose 6-phosphate <=> D-Fructose 6-phosphate. Reaction R05339. No gene is listed for this step.
3) D-Fructose 6-phosphate => D-Fructose 1,6-bisphosphate. ATP + D-Fructose 6-phosphate <=> ADP + D-Fructose 1,6-bisphosphate (R00756, EC 2.7.1.11). Catalysed by 6-phosphofructokinase 1: pfkA (J4771_12520).
4) D-Fructose 1,6-bisphosphate <=> D-Glyceraldehyde 3-phosphate. D-Fructose 1,6-bisphosphate <=> Glycerone phosphate + D-Glyceraldehyde 3-phosphate (R01068, EC 4.1.2.13). Catalysed by fructose-bisphosphate aldolase, class II: fbaA (J4771_09585).

[Further reactions]
  2-Dehydro-3-deoxy-6-phospho-D-gluconate <=> D-Glyceraldehyde 3-phosphate + Pyruvate (R05605, EC 4.1.2.14). Catalysed by 2-dehydro-3-deoxyphosphogluconate aldolase / (4S)-4-hydroxy-2-oxoglutarate aldolase: J4771_07165.
  D-Ribose 5-phosphate <=> 5-Phospho-alpha-D-ribose 1-diphosphate. ATP + D-Ribose 5-phosphate <=> AMP + 5-Phospho-alpha-D-ribose 1-diphosphate (R01049, EC 2.7.6.1). Catalysed by ribose-phosphate pyrophosphokinase: J4771_09210.
  2-Dehydro-3-deoxy-D-gluconate => 2-Dehydro-3-deoxy-6-phospho-D-gluconate. ATP + 2-Dehydro-3-deoxy-D-gluconate <=> ADP + 2-Dehydro-3-deoxy-6-phospho-D-gluconate (R01541, EC 2.7.1.45). Catalysed by 2-dehydro-3-deoxygluconokinase: J4771_07175, J4771_07180.
  D-Fructose 1,6-bisphosphate => D-Fructose 6-phosphate. D-Fructose 1,6-bisphosphate + H2O <=> D-Fructose 6-phosphate + Orthophosphate (R00762, EC 3.1.3.11). Catalysed by fructose-1,6-bisphosphatase I: fbp (J4771_06185).
  alpha-D-Glucose 6-phosphate <=> beta-D-Fructose 6-phosphate (R02740, EC 5.3.1.9). Catalysed by glucose-6-phosphate isomerase: pgi.
  D-Ribose <=> D-Ribose 5-phosphate. ATP + D-Ribose <=> ADP + D-Ribose 5-phosphate (R01051, EC 2.7.1.15). Catalysed by ribokinase: J4771_11085.
  alpha-D-Ribose 1-phosphate <=> D-Ribose 5-phosphate (R01057, EC 5.4.2.2). Catalysed by phosphoglucomutase: J4771_00415.
  2-Deoxy-D-ribose 5-phosphate <=> D-Glyceraldehyde 3-phosphate. 2-Deoxy-D-ribose 5-phosphate <=> D-Glyceraldehyde 3-phosphate + Acetaldehyde (R01066, EC 4.1.2.4). Catalysed by deoxyribose-phosphate aldolase: deoC (J4771_05845).
  Deoxyribose <=> 2-Deoxy-D-ribose 5-phosphate. 2-Deoxy-D-ribose 5-phosphate + ADP <=> Deoxyribose + ATP (R02750, EC 2.7.1.15). Catalysed by ribokinase: J4771_11085.

[Modules complete in this genome]
  PRPP biosynthesis, ribose-5P => PRPP (M00005)
  Pentose phosphate pathway, non-oxidative phase, fructose-6P => ribose-5P (M00007)
  Galacturonate degradation, bacteria, galacturonate => pyruvate + glyceraldehyde-3P (M00631)
